Pentose phosphate pathway in Nostoc PCC 7120 FACHB-418

Genome GCF_000009705.1 (Cyanobacteriota); 7 of 8 orthologous groups present.

- Zwf, Glucose-6-phosphate dehydrogenase (COG0364; EC 1.1.1.49): PCC7120DELTA_RS21810 (WP_010998159.1, 509 aa)
- Pgl, 6-phosphogluconolactonase (COG0363; EC 3.1.1.31): PCC7120DELTA_RS05510 (WP_010994902.1, 258 aa), PCC7120DELTA_RS09825 (WP_010995771.1, 240 aa)
- Gnd, 6-phosphogluconate dehydrogenase (COG0362; EC 1.1.1.44): PCC7120DELTA_RS27920 (WP_010999399.1, 476 aa)
- Rpe, Ribulose-5-phosphate 3-epimerase (COG0036; EC 5.1.3.1): PCC7120DELTA_RS05780 (WP_010994956.1, 235 aa)
- RpiA, Ribose 5-phosphate isomerase A (COG0120; EC 5.3.1.6): PCC7120DELTA_RS06300 (WP_010995062.1, 236 aa)
- TktA, Transketolase (COG0021; EC 2.2.1.1): PCC7120DELTA_RS18460 (WP_010997495.1, 670 aa), PCC7120DELTA_RS21970 (WP_010998192.1, 633 aa)
- TalB, Transaldolase (COG0176; EC 2.2.1.2): PCC7120DELTA_RS14635 (WP_010996719.1, 332 aa), PCC7120DELTA_RS21815 (WP_010998160.1, 381 aa)
Not found in this genome: RpiB (COG0698)
